# Mismatch repair - Kitasatospora hibisci
KEGG pathway knb03430
Organism: Kitasatospora hibisci (Prokaryotes > Bacteria > Actinomycetota > Kitasatospora)
The steps and any description are KEGG's general ones. This genome's genes are matched to them by orthology.
Only part of this genome's gene assignments is listed here.
Class: Genetic Information Processing > Replication and repair

[Genes]
* ligA (ACF9IK_12405): DNA ligase (NAD+) [K01972; EC 6.5.1.2]
* dnaE (ACF9IK_26300): DNA polymerase III subunit alpha [K02337; EC 2.7.7.7]
* dnaN (ACF9IK_17640): DNA polymerase III subunit beta [K02338; EC 2.7.7.7]
* holA (ACF9IK_24470): DNA polymerase III subunit delta [K02340; EC 2.7.7.7]
* xseA (ACF9IK_14055): exodeoxyribonuclease VII large subunit [K03601; EC 3.1.11.6]
